MapMan bin: Lipid metabolism > galactolipid and sulfolipid biosynthesis > UDP-sulfoquinovose synthase (SQD1)
Species: Marchantia polymorpha
Database: MapMan bin assignment (MapMan store resource 538)
Identifier: 5.3.6
Parent bin: Lipid metabolism > galactolipid and sulfolipid biosynthesis

Genes assigned to this bin (1):
- mapoly0010s0049
